Adenosylcobalamin biosynthesis in Nakamurella aerolata

Class: Cofactor biosynthesis. Proteins placed by automatic annotation (unreviewed entries).

Sub-pathway: adenosylcobalamin from cob(II)yrinate a,c-diamide
Step 2 of 7: corrinoid adenosyltransferase (EC 2.5.1.17). Genes: HKD39_00180 (A0A849A255)
  2 cob(II)yrinate a,c diamide + reduced [electron-transfer flavoprotein] + 2 ATP = 2 adenosylcob(III)yrinate a,c-diamide + 2 triphosphate + oxidized [electron-transfer flavoprotein] + 3 H(+) [RHEA:11528]
  2 cob(II)alamin + reduced [electron-transfer flavoprotein] + 2 ATP = 2 adenosylcob(III)alamin + 2 triphosphate + oxidized [electron-transfer flavoprotein] + 3 H(+) [RHEA:28671]
